Photosynthesis > calvin cycle > sedoheptulose-1,7-bisphosphatase
Digitaria exilis, MapMan bin assignment (PLAZA 5.0)

Identifier: 1.2.8
Parent bin: Photosynthesis > calvin cycle

Genes assigned to this bin (2):
- Dexi5A01G0032820
- Dexi5B01G0032930
